Pathway: Citrate cycle (TCA cycle) - Yoonia rhodophyticola
KEGG pathway yrh00020
Organism: Yoonia rhodophyticola (Prokaryotes > Bacteria > Alphaproteobacteria > Yoonia)
Derived from the reference map by orthology, which does not show that the pathway is active here.
Only part of this genome's gene assignments is listed here.
Class: Metabolism > Carbohydrate metabolism

The citrate cycle (TCA cycle, Krebs cycle) is an important aerobic pathway for the final steps of the oxidation of carbohydrates and fatty acids. The cycle starts with acetyl-CoA, the activated form of acetate, derived from glycolysis and pyruvate oxidation for carbohydrates and from beta oxidation of fatty acids. The two-carbon acetyl group in acetyl-CoA is transferred to the four-carbon compound of oxaloacetate to form the six-carbon compound of citrate. In a series of reactions two carbons in citrate are oxidized to CO2 and the reaction pathway supplies NADH for use in the oxidative phosphorylation and other metabolic processes. The pathway also supplies important precursor metabolites including 2-oxoglutarate. At the end of the cycle the remaining four-carbon part is transformed back to oxaloacetate. According to the genome sequence data, many organisms seem to lack genes for the full cycle, but contain genes for specific segments.

Citrate cycle, second carbon oxidation, 2-oxoglutarate => oxaloacetate (module M00011, complete in this genome):
1. 2-Oxoglutarate + Enzyme N6-(lipoyl)lysine => [Dihydrolipoyllysine-residue succinyltransferase] S-succinyldihydrolipoyllysine. 2-Oxoglutarate + Thiamin diphosphate <=> 3-Carboxy-1-hydroxypropyl-ThPP + CO2 (R00621, EC 1.2.4.2). Catalysed by 2-oxoglutarate dehydrogenase E1 component: AABB31_20810. Then: 3-Carboxy-1-hydroxypropyl-ThPP + Enzyme N6-(lipoyl)lysine <=> [Dihydrolipoyllysine-residue succinyltransferase] S-succinyldihydrolipoyllysine + Thiamin diphosphate (R03316, EC 1.2.4.2). Catalysed by 2-oxoglutarate dehydrogenase E1 component: AABB31_20810. Alternatively: 2-Oxoglutarate + Enzyme N6-(lipoyl)lysine <=> [Dihydrolipoyllysine-residue succinyltransferase] S-succinyldihydrolipoyllysine + CO2 (R01700, EC 1.2.4.2). Catalysed by 2-oxoglutarate dehydrogenase E1 component: AABB31_20810.
2. [Dihydrolipoyllysine-residue succinyltransferase] S-succinyldihydrolipoyllysine <=> Succinyl-CoA + Enzyme N6-(dihydrolipoyl)lysine. Succinyl-CoA + Enzyme N6-(dihydrolipoyl)lysine <=> CoA + [Dihydrolipoyllysine-residue succinyltransferase] S-succinyldihydrolipoyllysine (R02570, EC 2.3.1.61). Catalysed by 2-oxoglutarate dehydrogenase E2 component (dihydrolipoamide succinyltransferase): odhB (AABB31_20815).
3. Enzyme N6-(dihydrolipoyl)lysine <=> Enzyme N6-(lipoyl)lysine. Enzyme N6-(dihydrolipoyl)lysine + NAD+ <=> Enzyme N6-(lipoyl)lysine + NADH + H+ (R07618, EC 1.8.1.4). Catalysed by dihydrolipoyl dehydrogenase: lpdA (AABB31_16620), lpdA (AABB31_20830).
4. Succinyl-CoA <=> Succinate. ATP + Succinate + CoA <=> ADP + Orthophosphate + Succinyl-CoA (R00405, EC 6.2.1.5). Catalysed by succinyl-CoA synthetase alpha subunit: sucD (AABB31_20800); succinyl-CoA synthetase beta subunit: sucC (AABB31_20790).
5. Succinate <=> Fumarate. Quinone + Succinate <=> Hydroquinone + Fumarate (R02164, EC 1.3.5.1). Catalysed by succinate dehydrogenase flavoprotein subunit: sdhA (AABB31_20725); succinate dehydrogenase cytochrome b subunit: sdhC (AABB31_20735); succinate dehydrogenase membrane anchor subunit: sdhD (AABB31_20730).
6. Fumarate <=> (S)-Malate. (S)-Malate <=> Fumarate + H2O (R01082, EC 4.2.1.2). Catalysed by fumarate hydratase, class II: fumC (AABB31_16850).
7. (S)-Malate <=> Oxaloacetate. (S)-Malate + NAD+ <=> Oxaloacetate + NADH + H+ (R00342, EC 1.1.1.37). Catalysed by malate dehydrogenase: mdh (AABB31_20780).

Citrate cycle, first carbon oxidation, oxaloacetate => 2-oxoglutarate (module M00010, complete in this genome):
1. Oxaloacetate + Acetyl-CoA <=> Citrate. Reaction R00351.
2. Citrate <=> Isocitrate. Citrate <=> cis-Aconitate + H2O (R01325, EC 4.2.1.3). Catalysed by aconitate hydratase A / 2-methylisocitrate dehydratase: acnA (AABB31_13125). Then: Isocitrate <=> cis-Aconitate + H2O (R01900, EC 4.2.1.3). Catalysed by aconitate hydratase A / 2-methylisocitrate dehydratase: acnA. Alternatively: Citrate <=> Isocitrate (R01324, EC 4.2.1.3). Catalysed by aconitate hydratase A / 2-methylisocitrate dehydratase: acnA.
3. Isocitrate => 2-Oxoglutarate. Isocitrate + NADP+ <=> Oxalosuccinate + NADPH + H+ (R01899, EC 1.1.1.42). Catalysed by isocitrate dehydrogenase: AABB31_16995. Then: Oxalosuccinate <=> 2-Oxoglutarate + CO2 (R00268, EC 1.1.1.42). Catalysed by isocitrate dehydrogenase: AABB31_16995. Alternatively: Isocitrate + NADP+ <=> 2-Oxoglutarate + CO2 + NADPH + H+ (R00267, EC 1.1.1.42). Catalysed by isocitrate dehydrogenase: AABB31_16995.

Further reactions:
  Pyruvate + Thiamin diphosphate => 2-(alpha-Hydroxyethyl)thiamine diphosphate. Pyruvate + Thiamin diphosphate <=> 2-(alpha-Hydroxyethyl)thiamine diphosphate + CO2 (R00014, EC 1.2.4.1). Catalysed by pyruvate dehydrogenase E1 component subunit alpha: pdhA (AABB31_13475).
  2-(alpha-Hydroxyethyl)thiamine diphosphate + Enzyme N6-(lipoyl)lysine <=> [Dihydrolipoyllysine-residue acetyltransferase] S-acetyldihydrolipoyllysine + Thiamin diphosphate (R03270, EC 1.2.4.1). Catalysed by pyruvate dehydrogenase E1 component subunit alpha: pdhA.

Modules complete in this genome:
  Citrate cycle, first carbon oxidation, oxaloacetate => 2-oxoglutarate (M00010)
  Citrate cycle, second carbon oxidation, 2-oxoglutarate => oxaloacetate (M00011)
  Gluconeogenesis, oxaloacetate => fructose-6P (M00003)
